Pathway: Nitrotoluene degradation - Ferrovum myxofaciens
KEGG pathway fmy00633
Organism: Ferrovum myxofaciens (Prokaryotes > Bacteria > Betaproteobacteria > Ferrovum)
Genes are placed on KEGG's reference pathway by orthology. The organism may not use every step.
Class: Metabolism > Xenobiotics biodegradation and metabolism

[Reactions]
2,4-Diamino-6-nitrotoluene <=> 2,4-Diamino-6-hydroxylaminotoluene (R08034, EC 1.12.99.6, 1.2.7.1). Catalysed by pyruvate ferredoxin oxidoreductase alpha subunit: HO273_03075; pyruvate ferredoxin oxidoreductase beta subunit: HO273_03070; pyruvate ferredoxin oxidoreductase gamma subunit: HO273_03080; hydrogenase large subunit: HO273_01290; hydrogenase small subunit: HO273_01285; uptake hydrogenase small subunit: HO273_01315; uptake hydrogenase large subunit: HO273_01310, HO273_01360.
